1,2-propanediol degradation in Petrotoga mobilis SJ95

Class: Polyol metabolism. Proteins placed by automatic annotation (unreviewed entries).

Member: phosphate propanoyltransferase (EC 2.3.1.222). Genes: Pmob_0842 (A9BHF7)
  propanoyl-CoA + phosphate = propanoyl phosphate + CoA [RHEA:28046]
